One subsystem of EMBL GEMs Chitinophaga rupis DSM 21039, a genome-scale metabolic model of Chitinophaga rupis DSM 21039: 3 reactions and 3 genes.
The model file names no subsystems; reactions are grouped by the subsystem or pathway that their identifiers have in BiGG, VMH, KEGG or MetaCyc, so a group may be only a fragment of its pathway.

- FMN + H2O → Phosphate + Riboflavin in the cytosol. ACP1 FMN (EC 3.1.3.2), encoded by WP_089906174.1.
- GTP + 3 H2O → Formate + 2 H+ + Diphosphate + 2 5 Diamino 6 hydroxy 4 5 phosphoribosylamino pyrimidine in the cytosol. GTP cyclohydrolase II, encoded by WP_089912138.1.
- H+ + H2O + 2 5 Diamino 6 hydroxy 4 5 phosphoribosylamino pyrimidine → 5-Amino-6-(5'-phosphoribosylamino)uracil + Ammonium in the cytosol. Diaminohydroxyphosphoribosylaminopyrimidine deaminase, encoded by WP_089920944.1.

Subsystem: Riboflavin metabolism